Isoleucine, leucine, valine biosynthesis in Nitrosopumilus maritimus SCM1

Genome GCF_000018465.1 (Nitrososphaerota); 10 of 11 orthologous groups present.

- IlvA, Threonine deaminase (COG1171; EC 4.3.1.19): NMAR_RS04530 (WP_012215231.1, 402 aa)
- IlvB, Acetolactate synthase large subunit (COG0028; EC 2.2.1.6): NMAR_RS00815 (WP_148680008.1, 182 aa), NMAR_RS05745 (WP_012215455.1, 566 aa)
- IlvH, Acetolactate synthase small subunit (COG0440; EC 2.2.1.6): NMAR_RS05740 (WP_012215454.1, 161 aa)
- IlvC, Ketol-acid reductoisomerase (COG0059; EC 1.1.1.86): NMAR_RS05140 (WP_012215342.1, 332 aa)
- IlvD, Dihydroxyacid dehydratase (COG0129; EC 4.2.1.9): NMAR_RS04735 (WP_012215269.1, 558 aa)
- LeuA, Isopropylmalate synthase (COG0119; EC 2.3.3.13): NMAR_RS00725 (WP_012214527.1, 352 aa), NMAR_RS05735 (WP_012215453.1, 505 aa), NMAR_RS06925 (WP_148680183.1, 387 aa)
- LeuC, 3-isopropylmalate dehydratase large subunit (COG0065; EC 4.2.1.33): NMAR_RS02250 (WP_012214803.1, 422 aa), NMAR_RS02260 (WP_012214805.1, 471 aa)
- LeuD, 3-isopropylmalate dehydratase small subunit (COG0066; EC 4.2.1.33): NMAR_RS02255 (WP_012214804.1, 160 aa), NMAR_RS02265 (WP_012214806.1, 194 aa)
- IlvE, Branched-chain amino acid aminotransferase (COG0115; EC 2.6.1.42): NMAR_RS00990 (WP_012214575.1, 304 aa), NMAR_RS01310 (WP_012214631.1, 305 aa)
- AspB, Alanine aminotransferase (COG0436; EC 2.6.1.2): NMAR_RS00915 (WP_012214560.1, 391 aa), NMAR_RS02925 (WP_012214929.1, 456 aa), NMAR_RS04620 (WP_012215248.1, 452 aa)
Not found in this genome: TyrB (COG1448)
